Purine nucleoside salvage in Fervidobacterium pennivorans DSM 9078

Class: Purine metabolism. Proteins placed by automatic annotation (unreviewed entries).

Other members. Genes: Ferpe_0172 (H9U9Y0), Ferpe_0787 (H9UBL1)
